2740517.4 (emmamglass/ProbioticsAndWomensHealth): Glutathione metabolism
Organism: Pseudomonas urethralis
13 reactions and 17 genes.
The model file names no subsystems; reactions are grouped by the subsystem or pathway that their identifiers have in BiGG, VMH, KEGG or MetaCyc, so a group may be only a fragment of its pathway.
Identifiers like enm:EBS_0672 are KEGG genes, often of other species, which seem to stand in for this genome's matching genes.

1. S-adenosylmethioninamine:cadaverine 3-aminopropyltransferase, EC 2.5.1.16
   Cadaverine + S-Adenosylmethioninamine ⇌ Aminopropylcadaverine + H+ + 5-Methylthioadenosine  (cytosol)
   Genes: enm:EBS_0672

2. Isocitrate Dehydrogenase (Nadp+), EC 1.1.1.42
   NADP + Isocitrate → NADPH + CO2 + 2-Oxoglutarate  (cytosol)
   Genes: ppt:PPS_3421 or ppu:PP_4012

3. (5-Glutamyl)-peptide:amino-acid 5-glutamyltransferase, EC 2.3.2.2
   R-S-Glutathione + H2O ⇌ R-S-Cysteinylglycine + L-Glutamate  (cytosol)
   Genes: ppj:RK21_01620 or pput:L483_27790

4. Glutathione Gamma-Glutamylaminopeptidase, EC 2.3.2.2, 3.4.19.13
   H2O + GSH ⇌ L-Glutamate + Cys-Gly  (cytosol)
   Genes: ppj:RK21_01620 or pput:L483_27790

5. Gamma-Glutamylcysteine Synthetase, EC 6.3.2.2
   ATP + L-Glutamate + L-Cysteine → gamma-Glutamylcysteine + ADP + Phosphate + H+  (cytosol)
   Genes: ppud:DW66_2982 or psv:PVLB_24350

6. Glutathione Synthase, EC 6.3.2.3
   ATP + Glycine + gamma-Glutamylcysteine → ADP + Phosphate + GSH + H+  (cytosol)
   Genes: ppt:PPS_4837

7. Glutathione Reductase (Nadph), EC 1.6.4.2, 1.8.1.7
   Oxidized glutathione + NADPH + H+ ⇌ NADP + 2 GSH  (cytosol)
   Genes: ppg:PputGB1_3535

8. Glutathione:L-Amino-Acid 5-Glutamyltransferase, EC 2.3.2.2
   GSH + L-Amino acid ⇌ (5-L-Glutamyl)-L-amino acid + Cys-Gly  (cytosol)
   Genes: ppj:RK21_01620 or pput:L483_27790

9. L-cysteinylglycine dipeptidase, EC 3.4.11.1, 3.4.11.2, 3.4.11.23
   Cys-Gly + H2O ⇌ L-Cysteine + Glycine  (cytosol)
   Genes: mhyd:GTQ55_08565 or ppg:PputGB1_0986 or ppt:PPS_1604 or tav:G4V39_07670

10. Cytosol Aminopeptidase, EC 3.4.11.1, 3.4.11.2, 3.4.11.23
   R-S-Cysteinylglycine + H2O ⇌ Glycine + R-S-Alanine  (cytosol)
   Genes: mhyd:GTQ55_08565 or ppg:PputGB1_0986 or ppt:PPS_1604 or tav:G4V39_07670

11. GLUTATHIONE PEROXIDASE 6, EC 1.11.1.9
   H2O2 + 2 GSH → 2 H2O + Oxidized glutathione  (cytosol)
   Genes: ppu:PP_1686 or ppw:PputW619_4413 or ppun:PP4_39100

12. gamma-L-Glutamyl-L-cysteinyl-glycine:spermidine ligase (ADP-forming), EC 6.3.1.8, 6.3.1.9
   ATP + GSH + Spermidine → Glutathionylspermidine + ADP + Phosphate + H+  (cytosol)
   Genes: ecx:EcHS_A3168

13. gamma-L-Glutamyl-L-cysteinyl-glycine:spermidine amidase, EC 3.5.1.-, 3.5.1.78
   H2O + Glutathionylspermidine ⇌ GSH + Spermidine  (cytosol)
   Genes: ecx:EcHS_A3168